One subsystem of Gut microbiome atlas model msp_0707, a genome-scale metabolic model of unclassified Clostridiales Family XIII. Incertae Sedis (metagenomic species pangenome msp_0707): 14 reactions.
The model file names no subsystems; reactions are grouped by the subsystem or pathway that their identifiers have in BiGG, VMH, KEGG or MetaCyc, so a group may be only a fragment of its pathway.

reaction | equation | compartment | EC | gene rule | PMID
ATP:pyruvate,orthophosphate phosphotransferase | PPi + AMP + Phosphoenolpyruvate → ATP + Phosphate + Pyruvate + H+ | cytosol | 2.7.9.1 | - | -
Acetyl-CoA:formate C-acetyltransferase | CoA + Pyruvate → Acetyl-CoA + Formate | cytosol | 2.3.1.54 | - | -
Acetyl-CoA hydrolase | H2O + Acetyl-CoA → CoA + Acetate + H+ | cytosol | 3.1.2.1 | - | -
(S)-Malate:NADP+ oxidoreductase(oxaloacetate-decarboxylating) | NAD + L-Malate ⇌ NADH + CO2 + Pyruvate | cytosol | 1.1.1.38, 1.1.1.39, 1.1.1.40, 4.1.1.3 | - | -
(S)-Malate:NADP+ oxidoreductase(oxaloacetate-decarboxylating) | NADP + L-Malate ⇌ NADPH + CO2 + Pyruvate | cytosol | 1.1.1.38, 1.1.1.39, 1.1.1.40, 4.1.1.3 | - | -
Oxaloacetate carboxy-lyase | Oxaloacetate + H+ → CO2 + Pyruvate | cytosol | 4.1.1.3 | - | -
Acetyl adenylate:CoA ligase (AMP-forming) | CoA + Acetyl adenylate → AMP + Acetyl-CoA | cytosol | 6.2.1.1 | - | -
Acetate:CoA ligase (AMP-forming) | PPi + Acetyl adenylate → ATP + Acetate + H+ | cytosol | 6.2.1.1 | - | -
Acetyl phosphate phosphohydrolase | H2O + Acetylphosphate → Phosphate + Acetate + 2 H+ | cytosol | 3.6.1.7 | - | -
(S)-lactaldehyde:NAD+ oxidoreductase | H2O + NAD + L-Lactaldehyde → NADH + 2 H+ + L-Lactate | cytosol | 1.2.1.21, 1.2.1.22 | - | -
S-(2-Hydroxyacyl)glutathione hydrolase | H2O + (R)-S-Lactoylglutathione → GSH + H+ + D-Lactate | cytosol | 3.1.2.6 | - | -
(R)-Lactate:ferricytochrome-c 2-oxidoreductase | 2 Cytochrome c3+ + D-Lactate → Pyruvate + 2 H+ + 2 Cytochrome c2+ | cytosol | 1.1.2.4, 1.1.2.5 | - | -
NTP:pyruvate O2-phosphotransferase | Phosphoenolpyruvate + NDP → Pyruvate + NTP | cytosol | 2.7.1.40 | - | -
(R)-S-Lactoylglutathione methylglyoxal-lyase (isomerizing) | (R)-S-Lactoylglutathione → GSH + 2-Oxopropanal | cytosol | 4.4.1.5 | - | -

Subsystem: Pyruvate metabolism